A KEGG organism pathway
Organism: Pedobacter heparinus (Prokaryotes > Bacteria > Bacteroidota > Pedobacter)
The steps and any description are KEGG's general ones. This genome's genes are matched to them by orthology.

[Reactions]
* Succinate + Quinone => Fumarate + Hydroquinone. Quinone + Succinate <=> Hydroquinone + Fumarate (R02164, EC 1.3.5.1). Catalysed by succinate dehydrogenase flavoprotein subunit: Phep_3264, Phep_0211; succinate dehydrogenase iron-sulfur subunit: Phep_3263, Phep_0212; succinate dehydrogenase cytochrome b subunit: Phep_3265, Phep_0210.
* Ubiquinone + NADH + H+ => Ubiquinol + NAD+. Ubiquinone + NADH + H+ + 4 H+ <=> Ubiquinol + NAD+ + 4 H+ (R11945, EC 7.1.1.2). Catalysed by NADH-quinone oxidoreductase subunit A: Phep_4082; NADH-quinone oxidoreductase subunit B: Phep_4081; NADH-quinone oxidoreductase subunit C: Phep_4080; NADH-quinone oxidoreductase subunit D: Phep_4079; NADH-quinone oxidoreductase subunit E: Phep_4078; NADH-quinone oxidoreductase subunit F: Phep_4077; NADH-quinone oxidoreductase subunit G: Phep_4076; NADH-quinone oxidoreductase subunit H: Phep_4075; NADH-quinone oxidoreductase subunit I: Phep_4074; NADH-quinone oxidoreductase subunit J: Phep_4073; NADH-quinone oxidoreductase subunit K: Phep_4072; NADH-quinone oxidoreductase subunit L: Phep_4071; NADH-quinone oxidoreductase subunit M: Phep_4070; NADH-quinone oxidoreductase subunit N: Phep_4069.

[Other genes on the map]
* Phep_1419: NADH dehydrogenase (ubiquinone) [K03885; EC 1.6.5.9]
* Phep_0297: protoheme IX farnesyltransferase [K02257; EC 2.5.1.141]
* Phep_0300: conserved hypothetical protein [K02277; EC 7.1.1.9]
* Phep_0298: cytochrome c oxidase, subunit III [K02276; EC 7.1.1.9]
* Phep_0299: cytochrome c oxidase subunit III [K02276; EC 7.1.1.9]
* Phep_0295: Cytochrome-c oxidase [K02274; EC 7.1.1.9]
* Phep_0294: cytochrome c oxidase subunit II [K02275; EC 7.1.1.9]
* Phep_0296: cytochrome oxidase assembly [K02259; EC 1.17.99.9]
* Phep_2484: cytochrome c oxidase, cbb3-type, subunit I [K15862; EC 7.1.1.9]
* Phep_2486: cytochrome c class I [K00406]
* Phep_1393: cytochrome bd ubiquinol oxidase subunit I [K00425; EC 7.1.1.7]
* Phep_1394: cytochrome bd ubiquinol oxidase subunit II [K00426; EC 7.1.1.7]
* Phep_1693: cytochrome c class I [K08738]
* Phep_3648: cytochrome c class I [K08738]
* Phep_2208: PKD domain containing protein [K08738]
* Phep_0396: ATP synthase F1, alpha subunit [K02111; EC 7.1.2.2, 7.2.2.1]
* Phep_3415: ATP synthase F1, beta subunit [K02112; EC 7.1.2.2, 7.2.2.1]
* Phep_0397: ATP synthase F1, gamma subunit [K02115]
* Phep_0395: ATP synthase F1, delta subunit [K02113]
* Phep_3416: H+transporting two-sector ATPase delta/epsilon subunit [K02114]
* Phep_0392: ATP synthase F0, A subunit [K02108]
* Phep_0394: ATP synthase F0, B subunit [K02109]
* Phep_0393: ATP synthase F0, C subunit [K02110]
* Phep_1731: Inorganic pyrophosphatase [K01507; EC 3.6.1.1]
* Phep_4067: Inorganic diphosphatase [K01507; EC 3.6.1.1]
* Phep_2480: Polyphosphate kinase [K00937; EC 2.7.4.1]
* Phep_1636: Polyphosphate kinase [K00937; EC 2.7.4.1]

This pathway is Oxidative phosphorylation - Pedobacter heparinus.
KEGG pathway phe00190
Class: Metabolism > Energy metabolism

[Modules complete in this genome]
* NADH:quinone oxidoreductase, prokaryotes (M00144)
* Cytochrome c oxidase, prokaryotes (M00155)
* F-type ATPase, prokaryotes and chloroplasts (M00157)
